Pathway: D-Amino acid metabolism - Microbacterium lemovicicum
KEGG pathway mlv00470
Organism: Microbacterium lemovicicum (Prokaryotes > Bacteria > Actinomycetota > Microbacterium)
Derived from the reference map by orthology, which does not show that the pathway is active here.
Class: Metabolism > Metabolism of other amino acids

[Reactions]
  cis-4-Hydroxy-D-proline => 1-Pyrroline-4-hydroxy-2-carboxylate. cis-4-Hydroxy-D-proline + Acceptor <=> 1-Pyrroline-4-hydroxy-2-carboxylate + Reduced acceptor (R11428, EC 1.5.99.-). Catalysed by D-hydroxyproline dehydrogenase subunit gamma: hcnA (CVS47_02455).
  L-Alanine <=> D-Alanine (R00401, EC 5.1.1.1). Catalysed by alanine racemase: alr_1 (CVS47_00517), alr_2 (CVS47_01444), alr_3 (CVS47_01445).
  D-Alanine => D-Alanyl-D-alanine. ATP + 2 D-Alanine <=> ADP + Orthophosphate + D-Alanyl-D-alanine (R01150, EC 6.3.2.4). Catalysed by D-alanine-D-alanine ligase: ddl (CVS47_01676).
  D-Glutamine => D-Glutamate. D-Glutamine + H2O <=> D-Glutamate + Ammonia (R01579, EC 3.5.1.2). Catalysed by phosphoribosylformylglycinamidine synthase subunit PurQ / glutaminase: purQ (CVS47_00108).
  D-Glutamate => UDP-N-acetylmuramoyl-L-alanyl-D-glutamate. ATP + UDP-N-acetylmuramoyl-L-alanine + D-Glutamate <=> ADP + Orthophosphate + UDP-N-acetylmuramoyl-L-alanyl-D-glutamate (R02783, EC 6.3.2.9). Catalysed by UDP-N-acetylmuramoylalanine--D-glutamate ligase: murD (CVS47_01171).
  L-Glutamate <=> D-Glutamate (R00260, EC 5.1.1.3). Catalysed by glutamate racemase: murI (CVS47_01787).
  LL-2,6-Diaminoheptanedioate <=> meso-2,6-Diaminoheptanedioate (R02735, EC 5.1.1.7). Catalysed by diaminopimelate epimerase: dapF (CVS47_01075).
  meso-2,6-Diaminoheptanedioate => L-Lysine. meso-2,6-Diaminoheptanedioate <=> L-Lysine + CO2 (R00451, EC 4.1.1.20). Catalysed by diaminopimelate decarboxylase: lysA (CVS47_00928).
